Isoquinoline alkaloid biosynthesis - Durio zibethinus (durian)
KEGG pathway dzi00950
Organism: Durio zibethinus (durian) (Eukaryotes > Plants > Eudicots > Mallow family)
Derived from the reference map by orthology, which does not show that the pathway is active here.
Class: Metabolism > Biosynthesis of other secondary metabolites

Isoquinoline alkaloids are tyrosine-derived plant alkaloids with an isoquinoline skeleton. Among them benzylisoquinoline alkaloids form an important group with potent pharmacological activity, including analgesic compounds of morphine and codeine, and anti-infective agents of berberine, palmatine, and magnoflorine. Biosynthesis of isoquinoline alkaloids proceeds via decarboxylation of tyrosine or DOPA to yield dopamine, which together with 4-hydroxyphenylacetaldehyde, an aldehyde derived from tyrosine, is converted to reticuline, an important precursor of various benzylisoquinoline alkaloids.

Reactions:
  Dopamine => 3,4-Dihydroxyphenylacetaldehyde. Dopamine + H2O + Oxygen <=> 3,4-Dihydroxyphenylacetaldehyde + Ammonia + Hydrogen peroxide (R04300, EC 1.4.3.21). Catalysed by primary-amine oxidase: 111279722, 111279729, 111305690, 111307954, 111291062, 111290657, 111279877, 111317903, 111287272, 111307324.
  L-Tyrosine => 3,4-Dihydroxy-L-phenylalanine. Oxygen + 2 L-Tyrosine <=> 2 3,4-Dihydroxy-L-phenylalanine (R00031, EC 1.10.3.1). Catalysed by polyphenol oxidase: 111308257, 111282397, 111286844, 111278202, 111278203, 111318757.
  3,4-Dihydroxy-L-phenylalanine => Dopamine. 3,4-Dihydroxy-L-phenylalanine <=> Dopamine + CO2 (R02080, EC 4.1.1.28). Catalysed by aromatic-L-amino-acid/L-tryptophan decarboxylase: 111286961, 111294646, AAS (111305353), 111297134, 111308429, 111306582, 111282679, 111306300, 111306301.
  L-Tyrosine => 3-(4-Hydroxyphenyl)pyruvate. L-Tyrosine + 2-Oxoglutarate <=> 3-(4-Hydroxyphenyl)pyruvate + L-Glutamate (R00734, EC 2.6.1.1, 2.6.1.5). Catalysed by aspartate aminotransferase, chloroplastic: 111302861, ASP5 (111286229); tyrosine aminotransferase: 111286878, 111290950, 111290961, 111298478, TAT7 (111275860), 111290976; aspartate aminotransferase, cytoplasmic: 111302930, 111302931, 111299111, 111309580, 111284590, 111303202; aspartate aminotransferase, mitochondrial: 111307634, 111299691; bifunctional aspartate aminotransferase and glutamate/aspartate-prephenate aminotransferase: 111316949, 111291853.
  L-Tyrosine => Tyramine. L-Tyrosine <=> Tyramine + CO2 (R00736, EC 4.1.1.28). Catalysed by aromatic-L-amino-acid/L-tryptophan decarboxylase: 111286961, 111294646, AAS, 111297134, 111308429, 111306582, 111282679, 111306300, 111306301.

Compounds on the reference map, across all species:
L-Tyrosine; 3,4-Dihydroxy-L-phenylalanine; Tyramine; Berberine; 4-Coumarate; 3-(4-Hydroxyphenyl)pyruvate; Morphine; Morphinone; Columbamine; Secologanin; (S)-Reticuline; (S)-Scoulerine; Allocryptopine; Tetrahydropalmatine; (S)-cis-N-Methylcanadine; (S)-Norlaudanosoline; (S)-Canadine; Dopamine; 4-Hydroxyphenylacetaldehyde; 3,4-Dihydroxyphenylacetaldehyde; Isocorypalmine; (S)-Cheilanthifoline; Stylopine; (S)-N-Methylcoclaurine; Berbamunine; (R)-Reticuline; Salutaridine; Protopine; 6-Hydroxyprotopine; Dihydrosanguinarine; 12-Hydroxydihydrochelirubine; Dihydrochelirubine; 3'-Hydroxy-N-methyl-(S)-coclaurine; Salutaridinol; (R)-N-Methylcoclaurine; 10-Hydroxydihydrosanguinarine; Palmatine; Dihydromacarpine; 7-O-Acetylsalutaridinol; (S)-Norcoclaurine; (S)-Coclaurine; Sanguinarine; (S)-cis-N-Methylstylopine; Macarpine; 1,2-Dehydroreticuline; Codeinone; Neopinone; Thebaine; Codeine; Oripavine; Chelirubine; Guattegaumerine; 2'-Norberbamunine; (R)-Norreticuline; (S)-6-O-Methylnorlaudanosoline; (S)-Nororientaline; (S)-Norreticuline; Papaverine; Mescaline; Deacetylisoipecoside; Deacetylipecoside; Tubocurarine; Colchicine; Caranine; Galanthamine; Haemanthamine; Lycorine; Tubulosine; Alangimarckine; Alangiside; Ankorine; Cephaeline; Emetine; Ipecoside; (S)-Isoboldine; Magnoflorine; alpha-Narcotine; Narcotoline; (+)-Tetrandrine; Demecolcine; Demethylalangiside; Demethylisoalangiside; Isoalangiside; Protoemetine; Deoxytubulosine; (R)-Canadine; Crinine; Norgalanthamine; (-)-8-Demethylmaritidine; Vittatine; Anhalamine; Corydaline; 3,4-Dihydroxybenzaldehyde; Norbelladine; 4'-O-Methylnorbelladine; N-Demethylnarwedine; Anhalonidine; Anhalonine; 4-Hydroxydihydrocinnamaldehyde; (S)-Autumnaline; Isoandrocymbine; O-Methylandrocymbine; N-Formyldemecolcine; Deacetylcolchicine; Floramultine; Kreysigine; (S)-Corytuberine; Laudanine; Narcotine hemiacetal; Papaveroxine; (4aS,10bR)-Noroxomaritidine; (4aR,10bS)-Noroxomaritidine; 6-O-Methyldeacetylisoipecoside; 6-O-Methyl-N-deacetylisoipecoside aglycon; 7'-O-Demethylcephaeline; (S)-1-Hydroxy-cis-N-methylcanadine; (13S,14R)-1,13-Dihydroxy-cis-N-methylcanadine; (13S,14R)-13-O-Acetyl-1-hydroxy-cis-N-methylcanadine; (13S,14R)-13-O-Acetyl-1,8-dihydroxy-cis-N-methylcanadine; 4'-O-Desmethyl-3-O-acetylpapaveroxine; 3-O-Acetylpapaveroxine; 4'-O-Desmethylpapaveroxine; Narcotoline hemiacetal; (S)-Norlaudanine; (S)-Tetrahydropapaverine; Noroxopluviine; Norcraugsodine; (4aR,10bS)-Normaritidine; Elwesine; Maritinamine; Ipecoside aglycone

Related pathways:
  Tyrosine metabolism; Phenylalanine metabolism; Phenylalanine, tyrosine and tryptophan biosynthesis; Monoterpenoid biosynthesis
